Organism: Schrenkiella parvula
Source: MapMan bin assignment (PLAZA 5.0)

Genes assigned to this bin (2):
- Sp1g01250
- Sp4g28860

MapMan bin: Multi-process regulation > circadian clock system > core oscillator protein (LHY/CCA1)
Identifier: 27.1.1
Parent bin: Multi-process regulation > circadian clock system
